# RNA polymerase - Catenibacterium mitsuokai
KEGG pathway cmit03020
Organism: Catenibacterium mitsuokai (Prokaryotes > Bacteria > other Bacillota > Catenibacterium)
Projected from a reference pathway through KEGG orthologs, so not all of it need apply to this organism.
Class: Genetic Information Processing > Transcription

[Genes]
- rpoB (NQ499_03170): DNA-directed RNA polymerase subunit beta [K03043; EC 2.7.7.6]
- rpoC (NQ499_03175): DNA-directed RNA polymerase subunit beta' [K03046; EC 2.7.7.6]
- NQ499_03395: DNA-directed RNA polymerase subunit alpha [K03040; EC 2.7.7.6]
